Photosynthesis - Okibacterium fritillariae MBRM-U4
KEGG pathway ofr00195
Organism: Okibacterium fritillariae MBRM-U4
Genes are placed on KEGG's reference pathway by orthology. The organism may not use every step.
Only part of this genome's gene assignments is listed here.
Class: Metabolism > Energy metabolism

## Genes
  atpA (ACUWEX_10070): F-type H+/Na+-transporting ATPase subunit alpha [K02111; EC 7.1.2.2, 7.2.2.1]
